Organism: Vreelandella azerica. Proteins placed by automatic annotation (unreviewed entries).

Member: 3-hydroxyisobutyrate dehydrogenase (EC 1.1.1.31). Genes: mmsB (HLB35_03180, A0A7Y3TX26)
  3-hydroxy-2-methylpropanoate + NAD(+) = 2-methyl-3-oxopropanoate + NADH + H(+) [RHEA:17681]

Pathway: L-valine degradation (amino-acid degradation) in Vreelandella azerica.
